Betaine biosynthesis via choline pathway in Nocardioides oleivorans

Class: Amine and polyamine biosynthesis. Proteins placed by automatic annotation (unreviewed entries).

Sub-pathway: betaine aldehyde from choline (cytochrome c reductase route)
Step 1 of 1: choline dehydrogenase (EC 1.1.99.1). Genes: betA (EUA93_03400, A0A4V1RKU4)
  choline + A = betaine aldehyde + AH2 [RHEA:17433]
